MapMan bin: RNA biosynthesis > RNA polymerase II-dependent transcription > transcription initiation > TATA box-binding protein (TBP) regulation > NC2 regulator heterodimer > component beta
Species: Durio zibethinus
Database: MapMan bin assignment (PLAZA 5.0)
Identifier: 15.3.3.6.1.2
Parent bin: RNA biosynthesis > RNA polymerase II-dependent transcription > transcription initiation > TATA box-binding protein (TBP) regulation > NC2 regulator heterodimer

Genes assigned to this bin (3):
- Duzib068G0274
- Duzib205G0101
- Duzib084G1140
